Gluconeogenesis in Halosolutus gelatinilyticus SQT-29-1

Genome GCF_023028105.1 (Euryarchaeota); 4 of 6 orthologous groups present.

- PpsA, Phosphoenolpyruvate synthase/pyruvate phosphate dikinase (COG0574; EC 2.7.9.1;EC 2.7.9.2): MUH00_RS12685 (WP_246999069.1, 780 aa)
  pyruvate + phosphate + ATP = phosphoenolpyruvate + AMP + diphosphate + H(+); pyruvate + ATP + H2O = phosphoenolpyruvate + AMP + phosphate + 2 H(+)
- PckA, Phosphoenolpyruvate carboxykinase, ATP-dependent (COG1866; EC 4.1.1.49): MUH00_RS16340 (WP_247000393.1, 502 aa)
  oxaloacetate + ATP = phosphoenolpyruvate + ADP + CO2
- Fbp, Fructose-1,6-bisphosphatase (COG0158; EC 3.1.3.11): MUH00_RS02395 (WP_247002177.1, 291 aa), MUH00_RS14065 (WP_246999582.1, 290 aa)
  beta-D-fructose 1,6-bisphosphate + H2O = beta-D-fructose 6-phosphate + phosphate
- SuhB, Archaeal fructose-1,6-bisphosphatase (COG0483; EC 3.1.3.11): MUH00_RS18135 (WP_247001019.1, 278 aa)
  beta-D-fructose 1,6-bisphosphate + H2O = beta-D-fructose 6-phosphate + phosphate
Not found in this genome: PckG (COG1274), FbpC (COG3855)
